3,4-dihydroxybenzoate biosynthesis in Pseudoprimorskyibacter insulae

Class: Aromatic compound metabolism. Proteins placed by automatic annotation (unreviewed entries).

Sub-pathway: 3,4-dihydroxybenzoate from 3-dehydroquinate
Step 2 of 2: 3-dehydroshikimate dehydratase (EC 4.2.1.118). Genes: hpd (PRI8871_01376, A0A2R8AUC3)
  3-dehydroshikimate = 3,4-dihydroxybenzoate + H2O [RHEA:24848]
